Myo-inositol degradation into D-glucuronate in Emberiza fucata

Class: Polyol metabolism. Proteins placed by automatic annotation (unreviewed entries).

Sub-pathway: D-glucuronate from myo-inositol
Step 1 of 1: inositol oxygenase (EC 1.13.99.1). Genes: Miox (EMBFUC_R14248, A0A7K4VV51)
  myo-inositol + O2 = D-glucuronate + H2O + H(+) [RHEA:23696]
